Pentose phosphate pathway - Thermoanaerobacterium thermosaccharolyticum DSM 571
KEGG pathway ttm00030
Organism: Thermoanaerobacterium thermosaccharolyticum DSM 571 (Prokaryotes > Bacteria > Clostridia > Thermoanaerobacterium)
The steps and any description are KEGG's general ones. This genome's genes are matched to them by orthology.
Class: Metabolism > Carbohydrate metabolism

The pentose phosphate pathway is a process of glucose turnover that produces NADPH as reducing equivalents and pentoses as essential parts of nucleotides. There are two different phases in the pathway. One is irreversible oxidative phase in which glucose-6P is converted to ribulose-5P by oxidative decarboxylation, and NADPH is generated. The other is reversible non-oxidative phase in which phosphorylated sugars are interconverted to generate xylulose-5P, ribulose-5P, and ribose-5P. Phosphoribosyl pyrophosphate (PRPP) formed from ribose-5P is an activated compound used in the biosynthesis of histidine and purine/pyrimidine nucleotides. This pathway map also shows the Entner-Doudoroff pathway where 6-P-gluconate is dehydrated and then cleaved into pyruvate and glyceraldehyde-3P.

## Pentose phosphate pathway, non-oxidative phase, fructose-6P => ribose-5P (module M00007, complete in this genome)
(1) D-Fructose 6-phosphate + D-Glyceraldehyde 3-phosphate <=> D-Erythrose 4-phosphate + D-Xylulose 5-phosphate (R01067, EC 2.2.1.1). Catalysed by transketolase: Tthe_1243, Tthe_1907, Tthe_1908.
(2) D-Erythrose 4-phosphate + D-Fructose 6-phosphate <=> Sedoheptulose 7-phosphate + D-Glyceraldehyde 3-phosphate. Sedoheptulose 7-phosphate + D-Glyceraldehyde 3-phosphate <=> D-Erythrose 4-phosphate + D-Fructose 6-phosphate (R08575, EC 2.2.1.2). Catalysed by transaldolase: Tthe_1906, Tthe_2540.
(3) Sedoheptulose 7-phosphate + D-Glyceraldehyde 3-phosphate <=> D-Ribose 5-phosphate + D-Xylulose 5-phosphate (R01641, EC 2.2.1.1). Catalysed by transketolase: Tthe_1243, Tthe_1907, Tthe_1908.
(4) D-Xylulose 5-phosphate <=> D-Ribulose 5-phosphate. D-Ribulose 5-phosphate <=> D-Xylulose 5-phosphate (R01529, EC 5.1.3.1). Catalysed by ribulose-phosphate 3-epimerase: Tthe_1518, Tthe_1902, Tthe_1905.
(5) D-Ribulose 5-phosphate <=> D-Ribose 5-phosphate. D-Ribose 5-phosphate <=> D-Ribulose 5-phosphate (R01056, EC 5.3.1.6). Catalysed by ribose 5-phosphate isomerase B: Tthe_1904, Tthe_2464, Tthe_2530.

## Pentose phosphate pathway (Pentose phosphate cycle) (module M00004, partly present)
(1) beta-D-Glucose 6-phosphate => D-Glucono-1,5-lactone 6-phosphate. beta-D-Glucose 6-phosphate + NADP+ <=> D-Glucono-1,5-lactone 6-phosphate + NADPH + H+ (R02736, EC 1.1.1.363, 1.1.1.49). Catalysed by glucose-6-phosphate 1-dehydrogenase: Tthe_1640. Alternatively: beta-D-Glucose 6-phosphate + NAD+ <=> D-Glucono-1,5-lactone 6-phosphate + NADH + H+ (R10907, EC 1.1.1.363). Catalysed by glucose-6-phosphate 1-dehydrogenase: Tthe_1640.
(2) D-Glucono-1,5-lactone 6-phosphate => 6-Phospho-D-gluconate. Reaction R02035. No gene is listed for this step.
(3) 6-Phospho-D-gluconate => D-Ribulose 5-phosphate. 6-Phospho-D-gluconate + NADP+ <=> D-Ribulose 5-phosphate + CO2 + NADPH + H+ (R01528, EC 1.1.1.44). Catalysed by 6-phosphogluconate dehydrogenase: Tthe_2388, Tthe_2465. Alternatively: 6-Phospho-D-gluconate + NAD+ <=> D-Ribulose 5-phosphate + CO2 + NADH + H+ (R10221, EC 1.1.1.343). Catalysed by 6-phosphogluconate dehydrogenase: Tthe_2388, Tthe_2465.
(4) D-Ribulose 5-phosphate <=> D-Xylulose 5-phosphate. Reaction R01529 (Tthe_1518, Tthe_1902, Tthe_1905), as in step 4 of module M00007.
(5) From the product of step 3: D-Ribulose 5-phosphate <=> D-Ribose 5-phosphate. Reaction R01056 (Tthe_1904, Tthe_2464, Tthe_2530), as in step 5 of module M00007.
(6) D-Ribose 5-phosphate + D-Xylulose 5-phosphate <=> Sedoheptulose 7-phosphate + D-Glyceraldehyde 3-phosphate. Reaction R01641 (Tthe_1243, Tthe_1907, Tthe_1908), as in step 3 of module M00007.
(7) Sedoheptulose 7-phosphate + D-Glyceraldehyde 3-phosphate <=> D-Erythrose 4-phosphate + D-Fructose 6-phosphate. Reaction R08575 (Tthe_1906, Tthe_2540), as in step 2 of module M00007.
(8) D-Erythrose 4-phosphate + D-Xylulose 5-phosphate <=> D-Fructose 6-phosphate + D-Glyceraldehyde 3-phosphate. Reaction R01067 (Tthe_1243, Tthe_1907, Tthe_1908), as in step 1 of module M00007.
(9) D-Fructose 6-phosphate <=> alpha-D-Glucose 6-phosphate. alpha-D-Glucose 6-phosphate <=> D-Fructose 6-phosphate (R13199, EC 5.3.1.9). Catalysed by glucose-6-phosphate isomerase: Tthe_0838.
(10) alpha-D-Glucose 6-phosphate <=> beta-D-Glucose 6-phosphate (R02739, EC 5.3.1.9). Catalysed by glucose-6-phosphate isomerase: Tthe_0838.

## Formaldehyde assimilation, ribulose monophosphate pathway (module M00345, partly present)
(1) D-Ribulose 5-phosphate + Formaldehyde <=> D-arabino-Hex-3-ulose 6-phosphate. Reaction R05338. No gene is listed for this step.
(2) D-arabino-Hex-3-ulose 6-phosphate <=> D-Fructose 6-phosphate (R05339, EC 5.3.1.27). Catalysed by 6-phospho-3-hexuloisomerase: Tthe_1730.
(3) D-Fructose 6-phosphate => D-Fructose 1,6-bisphosphate. ATP + D-Fructose 6-phosphate <=> ADP + D-Fructose 1,6-bisphosphate (R00756, EC 2.7.1.11). Catalysed by 6-phosphofructokinase 1: Tthe_0770.
(4) D-Fructose 1,6-bisphosphate <=> D-Glyceraldehyde 3-phosphate. D-Fructose 1,6-bisphosphate <=> Glycerone phosphate + D-Glyceraldehyde 3-phosphate (R01068, EC 4.1.2.13). Catalysed by fructose-bisphosphate aldolase, class II: Tthe_2541.

## Further reactions
- 2-Dehydro-3-deoxy-6-phospho-D-gluconate <=> D-Glyceraldehyde 3-phosphate + Pyruvate (R05605, EC 4.1.2.14). Catalysed by 2-dehydro-3-deoxyphosphogluconate aldolase / (4S)-4-hydroxy-2-oxoglutarate aldolase: Tthe_2466, Tthe_2483; 2-dehydro-3-deoxy-phosphogluconate aldolase: Tthe_1676.
- D-Ribose 5-phosphate <=> 5-Phospho-alpha-D-ribose 1-diphosphate. ATP + D-Ribose 5-phosphate <=> AMP + 5-Phospho-alpha-D-ribose 1-diphosphate (R01049, EC 2.7.6.1). Catalysed by ribose-phosphate pyrophosphokinase: Tthe_0195.
- 2-Dehydro-3-deoxy-D-gluconate => 2-Dehydro-3-deoxy-6-phospho-D-gluconate. ATP + 2-Dehydro-3-deoxy-D-gluconate <=> ADP + 2-Dehydro-3-deoxy-6-phospho-D-gluconate (R01541, EC 2.7.1.45). Catalysed by 2-dehydro-3-deoxygluconokinase: Tthe_2482.
- alpha-D-Glucose 6-phosphate <=> beta-D-Fructose 6-phosphate (R02740, EC 5.3.1.9). Catalysed by glucose-6-phosphate isomerase: Tthe_0838.
- D-Gluconic acid => 6-Phospho-D-gluconate. ATP + D-Gluconic acid <=> ADP + 6-Phospho-D-gluconate (R01737, EC 2.7.1.12). Catalysed by gluconokinase: Tthe_1988, Tthe_2389.
- D-Ribose <=> D-Ribose 5-phosphate. ATP + D-Ribose <=> ADP + D-Ribose 5-phosphate (R01051, EC 2.7.1.15). Catalysed by ribokinase: Tthe_1726.
- alpha-D-Ribose 1-phosphate <=> D-Ribose 5-phosphate (R01057, EC 5.4.2.2, 5.4.2.7). Catalysed by phosphopentomutase: Tthe_1688, Tthe_2233; phosphomannomutase / phosphoglucomutase: Tthe_1016.
- 2-Deoxy-D-ribose 1-phosphate <=> 2-Deoxy-D-ribose 5-phosphate (R02749, EC 5.4.2.7). Catalysed by phosphopentomutase: Tthe_1688, Tthe_2233.
- 2-Deoxy-D-ribose 5-phosphate <=> D-Glyceraldehyde 3-phosphate. 2-Deoxy-D-ribose 5-phosphate <=> D-Glyceraldehyde 3-phosphate + Acetaldehyde (R01066, EC 4.1.2.4). Catalysed by deoxyribose-phosphate aldolase: Tthe_1201.
- Deoxyribose <=> 2-Deoxy-D-ribose 5-phosphate. 2-Deoxy-D-ribose 5-phosphate + ADP <=> Deoxyribose + ATP (R02750, EC 2.7.1.15). Catalysed by ribokinase: Tthe_1726.
- 2-Amino-2-deoxy-D-gluconate => D-Glucosaminate-6-phosphate. 2-Amino-2-deoxy-D-gluconate + Protein N(pi)-phospho-L-histidine <=> D-Glucosaminate-6-phosphate + Protein histidine (R10407, EC 2.7.1.203). Catalysed by D-glucosaminate PTS system EIIB component: Tthe_1735, Tthe_2469; D-glucosaminate PTS system EIIC component: Tthe_2471; D-glucosaminate PTS system EIID component: Tthe_2470.
- D-Glucosaminate-6-phosphate => 2-Dehydro-3-deoxy-6-phospho-D-gluconate. D-Glucosaminate-6-phosphate <=> 2-Dehydro-3-deoxy-6-phospho-D-gluconate + Ammonia (R10408, EC 4.3.1.29). Catalysed by D-glucosaminate-6-phosphate ammonia-lyase: Tthe_1677.

## Compounds on the reference map, across all species
Pyruvate; D-Glucose; D-Fructose 6-phosphate; D-Ribose 5-phosphate; D-Glyceraldehyde 3-phosphate; 5-Phospho-alpha-D-ribose 1-diphosphate; D-Ribose; 3-Phospho-D-glycerate; D-Glucono-1,5-lactone; D-Ribulose 5-phosphate; 2-Dehydro-3-deoxy-D-gluconate; beta-D-Glucose; D-Xylulose 5-phosphate; D-Gluconic acid; D-Glycerate; D-Erythrose 4-phosphate; 6-Phospho-D-gluconate; D-Fructose 1,6-bisphosphate; D-Glyceraldehyde; alpha-D-Ribose 1-phosphate; 2-Phospho-D-glycerate; alpha-D-Glucose 6-phosphate; 2-Deoxy-D-ribose 1-phosphate; 2-Deoxy-D-ribose 5-phosphate; D-Ribose 1,5-bisphosphate; beta-D-Glucose 6-phosphate; D-Ribulose 1,5-bisphosphate; 6-Phospho-2-dehydro-D-gluconate; D-Glucono-1,5-lactone 6-phosphate; Deoxyribose; Sedoheptulose; 2-Amino-2-deoxy-D-gluconate; 2-Dehydro-3-deoxy-6-phospho-D-gluconate; Sedoheptulose 7-phosphate; D-arabino-Hex-3-ulose 6-phosphate; 2-Keto-D-gluconic acid; D-Glucosaminate-6-phosphate

## Modules complete in this genome
- Glucuronate degradation, glucuronate => pyruvate + glyceraldehyde-3P (M00061)
- PRPP biosynthesis, ribose-5P => PRPP (M00005)
- Pentose phosphate pathway, non-oxidative phase, fructose-6P => ribose-5P (M00007)
- Galacturonate degradation, bacteria, galacturonate => pyruvate + glyceraldehyde-3P (M00631)

## Related pathways
- Glycolysis / Gluconeogenesis; Pentose and glucuronate interconversions; Galactose metabolism; Purine metabolism; Pyrimidine metabolism; Histidine metabolism; Glyoxylate and dicarboxylate metabolism; Vitamin B6 metabolism
